# Rassf7
Organism: Rattus norvegicus (translated from human by orthology)
Evidence: text mining, prediction, high-throughput screens or automatic expansion of pathway diagrams; not curated as such by hand
Identifier: F7FJE0

Text-mined or predicted regulation:
- Transcription factors without a cited paper, each regulates transcription of Rassf7: E2f4, Egr1, Ets1, Foxa1, Tfap2c [PAZAR, DoRothEA confidence D]; Fos [ENCODE-proximal, PAZAR, DoRothEA confidence D]; Hnf4a [ARACNe-GTEx, PAZAR, DoRothEA confidence D]